A KEGG organism pathway
Organism: Cnuibacter physcomitrellae (Prokaryotes > Bacteria > Actinomycetota > Cnuibacter)
Derived from the reference map by orthology, which does not show that the pathway is active here.

Interactions and regulation (reference wiring, genes placed by orthology):
- Key: -> activation, -| inhibition, => induced expression, =| repressed expression, --- binding, -+- dissociation, ..> indirect effect, -/- lost interaction, ... state change.
- B5808_06250 [iscS]/B5808_16450 [iscS] -> B5808_09605 [TST]
- B5808_11660 [moaD] --- B5808_11650 [moeZR]
- B5808_11660 [moaD] -> B5808_11680 [MOCS2B]
- B5808_06250 [iscS]/B5808_16450 [iscS] -> B5808_11650 [moeZR]

Genes:
- B5808_06250: cysteine desulfurase NifS [K04487; EC 2.8.1.7]
- B5808_16450: cysteine desulfurase [K04487; EC 2.8.1.7]
- B5808_09605: sulfurtransferase [K01011; EC 2.8.1.1, 2.8.1.2]
- B5808_06260: tRNA 2-thiouridine(34) synthase MnmA [K00566; EC 2.8.1.13]
- B5808_11680: molybdenum cofactor biosynthesis protein MoaE [K03635; EC 2.8.1.12]
- B5808_11655: GTP 3',8-cyclase MoaA [K03639; EC 4.1.99.22]
- B5808_11660: hypothetical protein [K03636]
- B5808_11650: hypothetical protein [K21147; EC 2.7.7.80, 2.7.7.-, 2.8.1.11, 2.8.1.-]
- B5808_11670: cyclic pyranopterin monophosphate synthase MoaC [K03637; EC 4.6.1.17]

This pathway is Sulfur relay system - Cnuibacter physcomitrellae.
KEGG pathway cphy04122
Class: Genetic Information Processing > Folding, sorting and degradation
